A KEGG organism pathway
Organism: Francisella salimarina (Prokaryotes > Bacteria > other Gammaproteobacteria > Francisella)
Derived from the reference map by orthology, which does not show that the pathway is active here.

Reaction sequence 1 (genes listed for only part of it):
1. GTP => Formamidopyrimidine nucleoside triphosphate. GTP + H2O <=> Formamidopyrimidine nucleoside triphosphate (R00428, EC 3.5.4.16). Catalysed by GTP cyclohydrolase IA: folE (KQR59_05040).
2. Formamidopyrimidine nucleoside triphosphate => 2,5-Diaminopyrimidine nucleoside triphosphate. Formamidopyrimidine nucleoside triphosphate + H2O <=> 2,5-Diaminopyrimidine nucleoside triphosphate + Formate (R05046, EC 3.5.4.16). Catalysed by GTP cyclohydrolase IA: folE.
3. 2,5-Diaminopyrimidine nucleoside triphosphate <=> 2,5-Diamino-6-(5'-triphosphoryl-3',4'-trihydroxy-2'-oxopentyl)-amino-4-oxopyrimidine (R05048, EC 3.5.4.16). Catalysed by GTP cyclohydrolase IA: folE.
4. 2,5-Diamino-6-(5'-triphosphoryl-3',4'-trihydroxy-2'-oxopentyl)-amino-4-oxopyrimidine => 7,8-Dihydroneopterin 3'-triphosphate. 7,8-Dihydroneopterin 3'-triphosphate + H2O <=> 2,5-Diamino-6-(5'-triphosphoryl-3',4'-trihydroxy-2'-oxopentyl)-amino-4-oxopyrimidine (R04639, EC 3.5.4.16). Catalysed by GTP cyclohydrolase IA: folE.
5. 7,8-Dihydroneopterin 3'-triphosphate => Dihydroneopterin phosphate. Reaction R04638. No gene is listed for this step.
6. Dihydroneopterin phosphate => 7,8-Dihydroneopterin. Reaction R04621. No gene is listed for this step.
7. 7,8-Dihydroneopterin => 6-(Hydroxymethyl)-7,8-dihydropterin. 7,8-Dihydroneopterin <=> Glycolaldehyde + 6-(Hydroxymethyl)-7,8-dihydropterin (R03504, EC 4.1.2.25). Catalysed by 7,8-dihydroneopterin aldolase/epimerase/oxygenase: KQR59_05090.
8. 6-(Hydroxymethyl)-7,8-dihydropterin => 6-Hydroxymethyl-7,8-dihydropterin diphosphate. ATP + 6-(Hydroxymethyl)-7,8-dihydropterin <=> AMP + 6-Hydroxymethyl-7,8-dihydropterin diphosphate (R03503, EC 2.7.6.3). Catalysed by 2-amino-4-hydroxy-6-hydroxymethyldihydropteridine diphosphokinase / dihydropteroate synthase: folP (KQR59_05095).
9. From the product of step 7: 6-(Hydroxymethyl)-7,8-dihydropterin => Dihydropteroate. 6-(Hydroxymethyl)-7,8-dihydropterin + 4-Aminobenzoate <=> Dihydropteroate + H2O (R03066, EC 2.5.1.15). Catalysed by 2-amino-4-hydroxy-6-hydroxymethyldihydropteridine diphosphokinase / dihydropteroate synthase: folP.
10. From the product of step 8: 6-Hydroxymethyl-7,8-dihydropterin diphosphate => Dihydropteroate. 6-Hydroxymethyl-7,8-dihydropterin diphosphate + 4-Aminobenzoate <=> Diphosphate + Dihydropteroate (R03067, EC 2.5.1.15). Catalysed by 2-amino-4-hydroxy-6-hydroxymethyldihydropteridine diphosphokinase / dihydropteroate synthase: folP.
11. Dihydropteroate => Dihydrofolate. ATP + Dihydropteroate + L-Glutamate <=> ADP + Orthophosphate + Dihydrofolate (R02237, EC 6.3.2.12, 6.3.2.17). Catalysed by dihydrofolate synthase / folylpolyglutamate synthase: KQR59_01345.
12. Dihydrofolate <=> Tetrahydrofolate. Tetrahydrofolate + NAD+ <=> Dihydrofolate + NADH + H+ (R00936, EC 1.5.1.3). Catalysed by dihydrofolate reductase: KQR59_01075. Alternatively: Tetrahydrofolate + NADP+ <=> Dihydrofolate + NADPH + H+ (R00939, EC 1.5.1.3). Catalysed by dihydrofolate reductase: KQR59_01075.

Further reactions:
GTP => 2,5-Diamino-6-(5-phospho-D-ribosylamino)pyrimidin-4(3H)-one. GTP + 4 H2O <=> Formate + 2,5-Diamino-6-(5-phospho-D-ribosylamino)pyrimidin-4(3H)-one + 2 Orthophosphate (R00425, EC 3.5.4.25). Catalysed by 3,4-dihydroxy 2-butanone 4-phosphate synthase / GTP cyclohydrolase II: ribB (KQR59_00505).
7,8-Dihydroneopterin => 7,8-Dihydroxanthopterin. 7,8-Dihydroneopterin + Oxygen <=> 7,8-Dihydroxanthopterin + Formate + Glycolaldehyde (R11037, EC 1.13.11.81). Catalysed by 7,8-dihydroneopterin aldolase/epimerase/oxygenase: KQR59_05090.
7,8-Dihydroneopterin <=> 7,8-Dihydromonapterin (R11073, EC 5.1.99.8). Catalysed by 7,8-dihydroneopterin aldolase/epimerase/oxygenase: KQR59_05090.
Dihydrofolate <=> Folate. Dihydrofolate + NAD+ <=> Folate + NADH + H+ (R02235, EC 1.5.1.3). Catalysed by dihydrofolate reductase: KQR59_01075.
Folate => Tetrahydrofolate. Tetrahydrofolate + 2 NAD+ <=> Folate + 2 NADH + 2 H+ (R00937, EC 1.5.1.3). Catalysed by dihydrofolate reductase: KQR59_01075.
Tetrahydrofolate <=> THF-L-glutamate. ATP + Tetrahydrofolate + L-Glutamate <=> ADP + Orthophosphate + THF-L-glutamate (R00942, EC 6.3.2.17). Catalysed by dihydrofolate synthase / folylpolyglutamate synthase: KQR59_01345.
Folate => Tetrahydrofolate. Tetrahydrofolate + 2 NADP+ <=> Folate + 2 NADPH + 2 H+ (R00940, EC 1.5.1.3). Catalysed by dihydrofolate reductase: KQR59_01075.
Dihydrofolate <=> Folate. Dihydrofolate + NADP+ <=> Folate + NADPH + H+ (R02236, EC 1.5.1.3). Catalysed by dihydrofolate reductase: KQR59_01075.
7,8-Dihydrobiopterin => Tetrahydrobiopterin. Tetrahydrobiopterin + NADP+ <=> 7,8-Dihydrobiopterin + NADPH + H+ (R11765, EC 1.5.1.3). Catalysed by dihydrofolate reductase: KQR59_01075.
Chorismate => 4-Amino-4-deoxychorismate. Chorismate + L-Glutamine <=> 4-Amino-4-deoxychorismate + L-Glutamate (R01716, EC 2.6.1.85). Catalysed by para-aminobenzoate synthetase / 4-amino-4-deoxychorismate lyase: KQR59_05080.
4-Amino-4-deoxychorismate => 4-Aminobenzoate. 4-Amino-4-deoxychorismate <=> 4-Aminobenzoate + Pyruvate (R05553, EC 4.1.3.38). Catalysed by para-aminobenzoate synthetase / 4-amino-4-deoxychorismate lyase: KQR59_05080.
THF-polyglutamate <=> THF-polyglutamate. ATP + THF-polyglutamate(n) + L-Glutamate <=> ADP + Orthophosphate + THF-polyglutamate(n+1) (R04241, EC 6.3.2.17). Catalysed by dihydrofolate synthase / folylpolyglutamate synthase: KQR59_01345.

Name of this pathway: Folate biosynthesis - Francisella salimarina
KEGG pathway fsr00790
Class: Metabolism > Metabolism of cofactors and vitamins
